# Pold3
Organism: Mus musculus (translated from human by orthology)
Evidence: text mining, prediction, high-throughput screens or automatic expansion of pathway diagrams; not curated as such by hand
Identifier: A0A140LIW6

Text-mined or predicted regulation:
1. Transcription factors without a cited paper, each regulates transcription of Pold3: Atf1, E2f1, Mafb, Mnt [ReMap, DoRothEA confidence D]; Cebpa, Ctcf, Egr1, Esr1, Ets1, Fos, Foxa1, Hnf4a, Prdm14, Tfap2c [PAZAR, DoRothEA confidence D]; E2f4 [ENCODE-proximal, PAZAR, DoRothEA confidence D]; Stat1 [ARACNe-GTEx, PAZAR, DoRothEA confidence D]; Tp53 [HOCOMOCO, JASPAR, PAZAR, DoRothEA confidence C]